Glutathione biosynthesis in Glycine soja

Class: Sulfur metabolism. Proteins placed by automatic annotation (unreviewed entries).

Sub-pathway: glutathione from L-cysteine and L-glutamate
Step 1 of 2: glutamate--cysteine ligase (EC 6.3.2.2). Genes: D0Y65_012903 (A0A0B2QVI6), D0Y65_019305 (A0A445J8E0), D0Y65_002275 (A0A445M6P5)
  L-cysteine + L-glutamate + ATP = gamma-L-glutamyl-L-cysteine + ADP + phosphate + H(+) [RHEA:13285]
Step 2 of 2: glutathione synthase (EC 6.3.2.3). Genes: D0Y65_052404 (A0A445FKR4), D0Y65_052405 (A0A445FKT7), D0Y65_052406 (A0A445FKV2), D0Y65_008085 (A0A445LGD7)
  gamma-L-glutamyl-L-cysteine + glycine + ATP = glutathione + ADP + phosphate + H(+) [RHEA:13557]

Not placed at a step:
Other members. Genes: D0Y65_012903 (A0A445KRF3)
